# Phf20l1
Organism: Rattus norvegicus (translated from human by orthology)
Identifier: A0A8I6A3M7

Regulation collected from pathway and interaction resources:
- A0A0G2JSI8 regulates transcription of Phf20l1 [HTRIdb; PMID 20610535]
- E2f4 regulates transcription of Phf20l1 [HTRIdb; PMID 17531812]
- Foxp3 regulates transcription of Phf20l1 [HTRIdb; PMID 20554955]
- Binding partners, no direction known: A6KLN8 [DOMINO, Lit-BM-17, SPIKE; PMID 16415788]; H4c2; Hist1h4m; H4c16 [DOMINO, Lit-BM-17, SPIKE; PMID 16415788]; Q6LED0 [DOMINO, Lit-BM-17, SPIKE; PMID 16415788]